RNA processing > pre-mRNA splicing > spliceosome assembly and disassembly > RNA helicase activities
Carica papaya, MapMan bin assignment (PLAZA 5.0)

Identifier: 16.2.7.1
Parent bin: RNA processing > pre-mRNA splicing > spliceosome assembly and disassembly
Child terms with annotated genes: RNA processing > pre-mRNA splicing > spliceosome assembly and disassembly > RNA helicase activities > RNA helicase (Sub2) (1); RNA processing > pre-mRNA splicing > spliceosome assembly and disassembly > RNA helicase activities > RNA helicase (Brr2) (4); RNA processing > pre-mRNA splicing > spliceosome assembly and disassembly > RNA helicase activities > RNA helicase (Prp16) (1); RNA processing > pre-mRNA splicing > spliceosome assembly and disassembly > RNA helicase activities > RNA helicase (Prp22) (1)

RNA processing > pre-mRNA splicing > spliceosome assembly and disassembly > RNA helicase activities > RNA helicase (Sub2) (1):
Cpa.g.sc259.6

RNA processing > pre-mRNA splicing > spliceosome assembly and disassembly > RNA helicase activities > RNA helicase (Brr2) (4):
Cpa.g.sc36.108 Cpa.g.sc94.34 Cpa.g.sc94.42 Cpa.g.sc94.39

RNA processing > pre-mRNA splicing > spliceosome assembly and disassembly > RNA helicase activities > RNA helicase (Prp16) (1):
Cpa.g.sc701.2

RNA processing > pre-mRNA splicing > spliceosome assembly and disassembly > RNA helicase activities > RNA helicase (Prp22) (1):
Cpa.g.sc1.137
